A KEGG organism pathway
Organism: Aliiroseovarius crassostreae (Prokaryotes > Bacteria > Alphaproteobacteria > Aliiroseovarius)
Projected from a reference pathway through KEGG orthologs, so not all of it need apply to this organism.

## Interactions and regulation (reference wiring, genes placed by orthology)
* K3J57_07665 [cheA] activates K3J57_07660 [cheY]/K3J57_07680 [cheY] and K3J57_07700 [cheB] by phosphorylation.
* K3J57_07700 [cheB] activates and inhibits K3J57_06770 [mcp] by demethylation.
* K3J57_06770 [mcp] activates the complex of K3J57_07670 [cheW] + K3J57_07665 [cheA].
* K3J57_07660 [cheY]/K3J57_07680 [cheY] acts indirectly on the complex of K3J57_13020 [fliN] + K3J57_04180 [fliM] + K3J57_09380 [fliG].
* The complex of K3J57_13020 [fliN] + K3J57_04180 [fliM] + K3J57_09380 [fliG] acts indirectly on the complex of motA + K3J57_14925 [motB].
* K3J57_07695 [cheD] activates K3J57_06770 [mcp].
* K3J57_07675 [cheR] activates and inhibits K3J57_06770 [mcp] by methylation.
* K3J57_13020 [fliN] inhibits K3J57_07660 [cheY]/K3J57_07680 [cheY] by dephosphorylation.
* Dipeptide activates K3J57_12760 [dppA].

## Genes
* K3J57_06770: methyl-accepting chemotaxis protein [K03406]
* K3J57_12760: ABC transporter substrate-binding protein [K12368]
* K3J57_07665: chemotaxis protein CheA [K03407; EC 2.7.13.3]
* K3J57_07670: chemotaxis protein CheW [K03408]
* K3J57_07660: response regulator [K03413]
* K3J57_07680: response regulator [K03413]
* K3J57_07700: chemotaxis response regulator protein-glutamate methylesterase [K03412; EC 3.1.1.61, 3.5.1.44]
* K3J57_07695: chemotaxis protein CheD [K03411; EC 3.5.1.44]
* K3J57_07675: protein-glutamate O-methyltransferase CheR [K00575; EC 2.1.1.80]
* K3J57_09380: flagellar motor switch protein FliG [K02410]
* K3J57_04180: FliM/FliN family flagellar motor switch protein [K02416]
* K3J57_13020: FliM/FliN family flagellar motor switch protein [K02417]
* motA (K3J57_12990): flagellar motor stator protein MotA [K02556]
* K3J57_14925: OmpA family protein [K02557]

The pathway described above: Bacterial chemotaxis - Aliiroseovarius crassostreae
KEGG pathway acro02030
Class: Cellular Processes > Cell motility
